Organism: Triticum turgidum
Source: MapMan bin assignment (PLAZA 5.0)

Catalytic component PP4c (2):
TRITD5Bv1G108060, TRITD5Av1G129310

Regulatory component PP4R2L (2):
TRITD7Av1G078810, TRITD7Bv1G053830

Regulatory component PP4R3 (5):
TRITD1Av1G044640 TRITD1Av1G049940 TRITD1Bv1G053790 TRITD3Av1G114600 TRITD3Bv1G105150

MapMan bin: Protein modification > phosphorylation > protein serine/threonine phosphatase superfamily > PPP Fe-Zn-dependent phosphatase families > PP4-class phosphatase complex
Identifier: 18.4.25.1.3
Parent bin: Protein modification > phosphorylation > protein serine/threonine phosphatase superfamily > PPP Fe-Zn-dependent phosphatase families
Child terms with annotated genes: Protein modification > phosphorylation > protein serine/threonine phosphatase superfamily > PPP Fe-Zn-dependent phosphatase families > PP4-class phosphatase complex > catalytic component PP4c (2); Protein modification > phosphorylation > protein serine/threonine phosphatase superfamily > PPP Fe-Zn-dependent phosphatase families > PP4-class phosphatase complex > regulatory component PP4R2L (2); Protein modification > phosphorylation > protein serine/threonine phosphatase superfamily > PPP Fe-Zn-dependent phosphatase families > PP4-class phosphatase complex > regulatory component PP4R3 (5)
